EMBL GEMs Aerococcus urinaehominis CCUG42038B: Pentose phosphate pathway
Organism: Aerococcus urinaehominis CCUG42038B
9 reactions and 9 genes.
The model file names no subsystems; reactions are grouped by the subsystem or pathway that their identifiers have in BiGG, VMH, KEGG or MetaCyc, so a group may be only a fragment of its pathway.

1. 2-dehydro-3-deoxy-phosphogluconate aldolase (EDA), EC 4.1.2.55
   2-Dehydro-3-deoxy-D-gluconate 6-phosphate → Glyceraldehyde 3-phosphate + Pyruvate  (cytosol)
   Genes: WP_067978065.1

2. Transketolase (TKT1), EC 2.2.1.1
   Alpha-D-Ribose 5-phosphate + D-Xylulose 5-phosphate ⇌ Glyceraldehyde 3-phosphate + Sedoheptulose 7-phosphate  (cytosol)
   Genes: WP_074572496.1

3. Transketolase (TKT2), EC 2.2.1.1
   D-Erythrose 4-phosphate + D-Xylulose 5-phosphate ⇌ D-Fructose 6-phosphate + Glyceraldehyde 3-phosphate  (cytosol)
   Genes: WP_074572496.1

4. Glucose 6-phosphate dehydrogenase (G6PDH2r), EC 1.1.1.49
   D-Glucose 6-phosphate + NADP+ ⇌ 6-phospho-D-glucono-1,5-lactone + H+ + NADPH  (cytosol)
   Genes: WP_067977823.1

5. 6-phosphogluconolactonase (PGL), EC 3.1.1.31
   6-phospho-D-glucono-1,5-lactone + H2O → 6-Phospho-D-gluconate + H+  (cytosol)
   Genes: WP_067977450.1

6. Phosphogluconate dehydrogenase (GND), EC 1.1.1.44
   6-Phospho-D-gluconate + NADP+ → CO2 + NADPH + D-Ribulose 5-phosphate  (cytosol)
   Genes: WP_067979918.1

7. Ribulose 5-phosphate 3-epimerase (RPE), EC 5.1.3.1
   D-Ribulose 5-phosphate ⇌ D-Xylulose 5-phosphate  (cytosol)
   Genes: WP_067977919.1 or WP_067980566.1

8. Ribose-5-phosphate isomerase (RPI), EC 5.3.1.6
   Alpha-D-Ribose 5-phosphate ⇌ D-Ribulose 5-phosphate  (cytosol)
   Genes: WP_067977335.1

9. Glucose 6 phosphate isomerase (G6PI), EC 5.3.1.9
   D-Glucose 6-phosphate ⇌ Beta D glucose 6 phosphate  (cytosol)
   Genes: WP_067980055.1

Genes: WP_067978065.1, WP_067977823.1, WP_067980055.1, WP_067979918.1, WP_067977450.1, WP_067977919.1, WP_067980566.1, WP_067977335.1, WP_074572496.1